Carbohydrate-active enzymes of one genome, by CAZy family (locus or protein name [GenBank protein]).
Glycoside Hydrolases (GH) in 8 proteins; GlycosylTransferases (GT) in 2 proteins; Carbohydrate Esterases (CE) in 1 proteins; Carbohydrate-Binding Modules (CBM) in 2 proteins

GH1 (1): NCTC10113_00897 (GmuD) [VEU55805.1]
GH13 (2): NCTC10113_00712 (TreA) [VEU55465.1]; NCTC10113_00231 (Mall_1) [VEU54778.1]
GH31 (1): NCTC10113_00205 (YicI) [VEU54752.1]
GH38 (1): NCTC10113_00894 (MngB) [VEU55799.1]
GH65 (1): NCTC10113_00230 (KojP) [VEU54777.1]
GT2 (1): NCTC10113_00105 (BcsA) [VEU54653.1]
GTnc (1): NCTC10113_00739 [VEU55510.1]
CE9 (1): NCTC10113_00452 (NagA) [VEU54987.1]
CBM34+GH13 (2): NCTC10113_00223 (Nplt_2) [VEU54770.1]; NCTC10113_00222 (Nplt_1) [VEU54769.1]

This is Metamycoplasma salivarium NCTC10113.